Organism: Triticum dicoccoides
Source: MapMan bin assignment (PLAZA 5.0)

Genes assigned to this bin (17):
- LOC119300036 (chalcone synthase 2)
- LOC119300456 (chalcone synthase 2-like)
- LOC119316920 (chalcone synthase 2-like)
- LOC119316929 (chalcone synthase 2-like)
- LOC119349646 (chalcone synthase 2-like)
- LOC119349729 (chalcone synthase 2-like)
- LOC119352829 (chalcone synthase 2-like)
- LOC119356930 (chalcone synthase 2-like)
- LOC119361794 (chalcone synthase 2-like)
- LOC119361861 (chalcone synthase 2)
- LOC119366176 (chalcone synthase 2-like)
- LOC119366541 (chalcone synthase 2-like)
- TRIDC1BG004260
- TRIDC1BG004270
- TRIDC2AG002660
- TRIDC2AG002670
- TRIDC7BG071660

MapMan bin: Secondary metabolism > phenolics > flavonoid biosynthesis > chalcones > chalcone synthase activity > chalcone synthase (CHS)
Identifier: 9.2.2.2.1.1
Parent bin: Secondary metabolism > phenolics > flavonoid biosynthesis > chalcones > chalcone synthase activity
